Charcot-Marie-Tooth disease axonal type 2C
Mus musculus, Rat Genome Database disease ontology annotations

A Charcot-Marie-Tooth disease type 2 that has material basis in heterozygous mutation in the TRPV4 gene on chromosome 12q24.

Identifier: DOID:0110182
Synonyms: autosomal cominant axonal Charcot-Marie-Tooth disease type 2C; autosomal dominant axonal Charcot-Marie-Tooth disease, type 2C; autosomal dominant Charcot-Marie-Tooth disease type 2C; Charcot-Marie-Tooth disease type 2C; Charcot-Marie-Tooth neuropathy, type 2C; CMT2C
Parent terms: is a Charcot-Marie-Tooth disease type 2; is a autosomal dominant disease
Evidence codes: ISO sequence orthology

Genes annotated directly (3):
- Gdap1 (ganglioside-induced differentiation-associated-protein 1): ISO PMID:21365284
- Nefh (neurofilament, heavy polypeptide): ISO from ClinVar PMID:25741868
- Trpv4 (transient receptor potential cation channel, subfamily V, member 4): ISO from OMIM; ISO from ClinVar PMID:10463355; ISO from CTD PMID:20037586
